MapMan bin: RNA processing > messenger ribonucleoparticle (mRNP) export > TREX/THO mRNP trafficking complex > THO subcomplex > component THOC2/Tho2
Species: Elaeis guineensis
Database: MapMan bin assignment (PLAZA 5.0)
Identifier: 16.10.1.1.2
Parent bin: RNA processing > messenger ribonucleoparticle (mRNP) export > TREX/THO mRNP trafficking complex > THO subcomplex

Genes assigned to this bin (2):
- p5.00_sc00036_p0131
- p5.00_sc00164_p0039
